TCA cycle in Streptomyces griseoaurantiacus M045
Subsystem of EMBL GEMs Streptomyces griseoaurantiacus M045, a genome-scale metabolic model of Streptomyces griseoaurantiacus M045. It holds 4 reactions and 3 genes.
The model file names no subsystems; reactions are grouped by the subsystem or pathway that their identifiers have in BiGG, VMH, KEGG or MetaCyc, so a group may be only a fragment of its pathway.

1. 2-oxoglutarate synthase (rev), EC 1.2.7.3
   2-Oxoglutarate + Coenzyme A + H+ + Oxidized ferredoxin -> CO2 + Succinyl-CoA + Reduced ferredoxin  (cytosol)

2. Pyruvate carboxylase, EC 6.4.1.1
   ATP + Bicarbonate + Pyruvate -> ADP + H+ + Oxaloacetate + Phosphate  (cytosol)
   Genes: dut

3. Pyruvate dehydrogenase (dihydrolipoamide dehydrogenase) reversible, EC 1.8.1.4
   Nicotinamide adenine dinucleotide + Dihydrolipoamide -> H+ + Nicotinamide adenine dinucleotide - reduced + Lipoamide  (cytosol)
   Genes: OHB09_RS20600 and WP_040895822.1

4. Oxoglutarate dehydrogenase (lipoamide), EC 1.2.4.2
   2-Oxoglutarate + H+ + Lipoamide <-> CO2 + S Succinyldihydrolipoamide  (cytosol)